beta-Alanine metabolism - Cucurbita pepo subsp. pepo (vegetable marrow)
KEGG pathway cpep00410
Organism: Cucurbita pepo subsp. pepo (vegetable marrow) (Eukaryotes > Plants > Eudicots > Cucumber family)
Genes are placed on KEGG's reference pathway by orthology. The organism may not use every step.
Class: Metabolism > Metabolism of other amino acids

[Pyrimidine degradation, uracil => beta-alanine, thymine => 3-aminoisobutanoate (module M00046, complete in this genome)]
(1) Uracil <=> 5,6-Dihydrouracil. 5,6-Dihydrouracil + NADP+ <=> Uracil + NADPH + H+ (R00978, EC 1.3.1.2). Catalysed by dihydropyrimidine dehydrogenase (NADP+): 111783149, 111802736.
(2) 5,6-Dihydrouracil <=> 3-Ureidopropionate. 5,6-Dihydrouracil + H2O <=> 3-Ureidopropionate (R02269, EC 3.5.2.2). Catalysed by dihydropyrimidinase: PYD2 (111795042).
(3) 3-Ureidopropionate <=> beta-Alanine. 3-Ureidopropionate + H2O <=> beta-Alanine + CO2 + Ammonia (R00905, EC 3.5.1.6). Catalysed by beta-ureidopropionase: 111793004, BETA-UP (111811333).
(4) New starting compound: Thymine => (R)-5,6-Dihydrothymine. (R)-5,6-Dihydrothymine + NADP+ <=> Thymine + NADPH + H+ (R01415, EC 1.3.1.2). Catalysed by dihydropyrimidine dehydrogenase (NADP+): 111783149, 111802736.
(5) (R)-5,6-Dihydrothymine => (R)-3-Ureidoisobutyrate. (R)-5,6-Dihydrothymine + H2O <=> (R)-3-Ureidoisobutyrate (R03055, EC 3.5.2.2). Catalysed by dihydropyrimidinase: PYD2.
(6) (R)-3-Ureidoisobutyrate => (R)-3-Amino-2-methylpropanoate. (R)-3-Ureidoisobutyrate + H2O <=> (R)-3-Amino-2-methylpropanoate + CO2 + Ammonia (R04666, EC 3.5.1.6). Catalysed by beta-ureidopropionase: 111793004, BETA-UP.

[Malonate semialdehyde pathway, propanoyl-CoA => acetyl-CoA (module M00013, partly present)]
(1) Propanoyl-CoA <=> Propenoyl-CoA. Propanoyl-CoA + Oxygen <=> Propenoyl-CoA + Hydrogen peroxide (R12356, EC 1.3.3.6). Catalysed by acyl-CoA oxidase: 111785652, 111795533, 111795828, 111809255, ACX2 (111809947), ACX4 (111790869).
(2) Propenoyl-CoA <=> 3-Hydroxypropionyl-CoA. 3-Hydroxypropionyl-CoA <=> Propenoyl-CoA + H2O (R03045, EC 4.2.1.17). Catalysed by enoyl-CoA hydratase: ECHIA (111807114).
(3) 3-Hydroxypropionyl-CoA <=> 3-Hydroxypropanoate. 3-Hydroxypropanoate + CoA <=> 3-Hydroxypropionyl-CoA + H2O (R03158, EC 3.1.2.4). Catalysed by 3-hydroxyisobutyryl-CoA hydrolase: 111788197, 111780605, 111798876, 111799826, 111791352, 111804934, 111789360.
(4) 3-Hydroxypropanoate <=> 3-Oxopropanoate. 3-Hydroxypropanoate + NAD+ <=> 3-Oxopropanoate + NADH + H+ (R01608, EC 1.1.1.59). Catalysed by 3-hydroxyisobutyrate/3-hydroxypropionate dehydrogenase: 111783548.
(5) 3-Oxopropanoate => Acetyl-CoA. 3-Oxopropanoate + CoA + NAD+ <=> Acetyl-CoA + CO2 + NADH + H+ (R00705, EC 1.2.1.18, 1.2.1.27). Catalysed by malonate-semialdehyde dehydrogenase (acetylating) / methylmalonate-semialdehyde dehydrogenase: 111803473, ALDH6B2 (111793240). Alternatively: 3-Oxopropanoate + CoA + NADP+ <=> Acetyl-CoA + CO2 + NADPH + H+ (R00706, EC 1.2.1.18). Catalysed by malonate-semialdehyde dehydrogenase (acetylating) / methylmalonate-semialdehyde dehydrogenase: 111803473, ALDH6B2.

[Further reactions]
* beta-Alanine => Pantothenate. ATP + (R)-Pantoate + beta-Alanine <=> AMP + Diphosphate + Pantothenate (R02473, EC 6.3.2.1). Catalysed by pantoate--beta-alanine ligase: 111795304, 111811423.
* L-Aspartate => beta-Alanine. L-Aspartate <=> beta-Alanine + CO2 (R00489, EC 4.1.1.15). Catalysed by glutamate decarboxylase: 111786166, 111786190, 111788027, 111780062, 111809457, 111808603, 111790843.
* Malonyl-CoA => Acetyl-CoA. Malonyl-CoA <=> Acetyl-CoA + CO2 (R00233, EC 4.1.1.9). Catalysed by malonyl-CoA decarboxylase: 111782746.
* Spermine => Spermidine + 3-Aminopropanal. Spermine + Oxygen + H2O <=> Spermidine + 3-Aminopropanal + Hydrogen peroxide (R09076, EC 1.5.3.16, 1.5.3.17). Catalysed by spermine oxidase: 111785050, PAO5 (111785051), 111805092, 111799058; polyamine oxidase: 111778547, 111807749; polyamine oxidase: 111788589, 111810933, 111797083.
* 3-Aminopropanal => beta-Alanine. 3-Aminopropanal + NAD+ + H2O <=> beta-Alanine + NADH + H+ (R00904, EC 1.2.1.3). Catalysed by aldehyde dehydrogenase (NAD+): 111798692, 111794107, ALDH3F1 (111809857), 111794737, 111796560, 111797007, 111805898, 111789311; aldehyde dehydrogenase family 7 member A1: ALDH7B4 (111807264).
* Spermidine => 1,3-Diaminopropane + 4-Aminobutyraldehyde. Spermidine + Oxygen + H2O <=> 1,3-Diaminopropane + 4-Aminobutyraldehyde + Hydrogen peroxide (R01914, EC 1.5.3.14). Catalysed by polyamine oxidase: 111778547, 111807749.
* 4-Aminobutyraldehyde => 4-Aminobutanoate. 4-Aminobutyraldehyde + NAD+ + H2O <=> 4-Aminobutanoate + NADH + H+ (R02549, EC 1.2.1.3). Catalysed by aldehyde dehydrogenase (NAD+): 111798692, 111794107, ALDH3F1, 111794737, 111796560, 111797007, 111805898, 111789311; aldehyde dehydrogenase family 7 member A1: ALDH7B4.
* 1,3-Diaminopropane => 3-Aminopropanal. 1,3-Diaminopropane + Oxygen + H2O <=> 3-Aminopropanal + Ammonia + Hydrogen peroxide (R03139, EC 1.4.3.21). Catalysed by primary-amine oxidase: 111779270, 111780456, 111806422, 111793197, 111795376, 111806978, 111806645.
* Spermidine => 3-Aminopropanal. Spermidine + Oxygen + H2O <=> Putrescine + 3-Aminopropanal + Hydrogen peroxide (R09077, EC 1.5.3.17). Catalysed by polyamine oxidase: 111788589, 111810933, 111797083.

[Modules complete in this genome]
* Pyrimidine degradation, uracil => beta-alanine, thymine => 3-aminoisobutanoate (M00046)
